Regulon: Bathy08g01970 targets (part 2 of 3)
Species: Bathycoccus prasinos
Database: PlantRegMap
Product: cycling DOF factor 2
Method: promoter scan with the factor's binding motif, no further support

Genes with the motif in their promoter, continued:
Bathy01g03110 Bathy06g05040 Bathy12g02120 Bathy12g01940 Bathy07g02320 Bathy04g01620 nad1 Rps4 Bathy11g01600 Bathy05g00320 Bathy03g01490 Bathy03g03710 Bathy11g02230 Bathy05g03280 Bathy09g04720 Bathy16g01250 Bathy08g02220 Bathy08g01880 Bathy07g04350 Bathy03g04120 Bathy07g02770 Bathy04g02800 Bathy06g01070 Bathy08g00760 Bathy01g01010
Bathy02g05770 Bathy05g04960 Bathy07g04030 Bathy06g01500 Bathy11g03300 Bathy02g05350 Bathy05g01020 Bathy08g00440 Bathy17g02050 Bathy09g03220 Bathy01g03910 Bathy03g05120 Bathy04g04130 Bathy10g02370 Bathy08g01410 Bathy06g02940 Bathy07g04830 Bathy02g02290 Bathy06g02660 Bathy12g01060 Bathy05g01990 Bathy08g00060 Bathy18g01480 Bathy10g03460 Bathy03g03290
Bathy04g02210 Bathy16g00270 Bathy01g02440 Bathy10g00710 Bathy01g03200 Bathy08g01570 Bathy08g00890 Bathy07g03950 Bathy02g01540 Bathy06g04560 Bathy06g01590 Bathy16g01580 Bathy03g04670 Bathy11g00510 Bathy01g02030 Bathy07g00670 Bathy01g03400 Bathy11g00370 Bathy16g00370 Bathy18g00330 Bathy12g02540 Bathy09g02860 Bathy10g00670 Bathy12g01040 Bathy02g02920
Bathy01g07190 Bathy07g02780 Bathy01g03240 Bathy05g02770 Bathy03g00110 Bathy10g00560 Bathy01g03490 Bathy10g04110 Bathy16g02060 Bathy18g01520 Bathy06g01120 Bathy18g00480 Bathy07g04140 Bathy05g01740 Bathy04g04990 Bathy09g01840 Bathy14g03320 Bathy03g05670 Bathy07g04570 Bathy03g03280 Bathy08g04490 Bathy09g01060 Bathy03g03970 Bathy05g01470 Bathy08g01100
Bathy05g04630 Bathy11g00670 Bathy02g02880 Bathy01g02090 Bathy10g04030 Bathy06g04500 Bathy02g00670 Bathy07g01150 Bathy05g02510 Bathy04g02470 Bathy13g01250 Bathy11g03130 Bathy09g03710 Bathy07g04420 Bathy04g04300 Bathy17g00400 Bathy03g04250 Bathy01g05270 Bathy01g04330 Bathy01g04970 Bathy02g03920 Bathy09g01490 Bathy09g00490 Bathy01g06760 Bathy11g03220
Bathy07g03130 Bathy05g03650 Bathy02g05040 Bathy02g04090 Bathy04g04760 Bathy09g00300 Bathy09g00990 Bathy02g00390 Bathy04g04640 Bathy18g00580 Bathy10g03360 Bathy10g03410 Bathy12g03120 Bathy01g05730 Bathy09g01700 Bathy13g01090 Bathy15g01200 Bathy08g04850 Bathy02g02740 Bathy03g02490 Bathy13g00950 Bathy06g04720 Bathy02g05930 Bathy01g03930 Bathy05g05070
Bathy13g01640 Bathy03g00310 Bathy05g00030 Bathy04g01610 Bathy18g01100 Bathy03g04370 Bathy02g05680 Bathy06g03370 Bathy10g03970 Bathy05g02410 Bathy01g01890 Bathy16g02100 Bathy16g00240 Bathy01g04800 Bathy01g06210 Bathy12g00910 Bathy16g01820 Bathy17g00320 Bathy07g03310 Bathy12g02760 Bathy02g05650 Bathy02g00170 Bathy09g00340 Rps11 Bathy09g04500
Bathy16g01020 Bathy02g01840 Bathy05g01590 Bathy19g00400 Bathy12g00030 Bathy14g02230 Bathy08g04440 Bathy08g00090 Bathy13g00610 Bathy09g04570 Bathy03g04170 Bathy03g05060 Bathy01g03730 Bathy01g02200 Bathy01g04290 Bathy10g03910 Bathy07g00490 Bathy07g04430 Bathy05g03780 Bathy15g01170 Bathy15g00250 Bathy10g01200 Bathy04g01820 Bathy04g01130 Bathy17g02100
Bathy13g01380 Bathy02g00850 Bathy02g05700 Bathy18g00920 Bathy02g04580 Bathy01g05670 Bathy15g01210 Bathy04g02650 Bathy11g03850 Bathy16g02270 Bathy15g01740 Bathy11g02190 Bathy02g00720 Bathy14g03230 Bathy03g03570 Bathy01g01350 Bathy15g02600 Bathy15g01300 Bathy13g00560 Bathy08g04220 Bathy03g04380 Bathy09g01340 Bathy03g01650 Bathy42g00010 Bathy17g02040
Bathy05g01620 Bathy04g02320 Bathy03g04320 Bathy01g02400 Bathy08g01180 Bathy05g02820 Bathy03g00270 Bathy05g03340 Bathy10g00460 Bathy16g01920 Bathy02g00510 Bathy04g01080 Bathy03g00860 Bathy01g05490 Bathy04g02770 Bathy04g03890 Bathy17g01040 Bathy09g03330 Bathy03g04750 Bathy08g01310 Bathy10g02450 Bathy01g04680 Bathy12g01300 Bathy14g02760 Bathy04g03780
Bathy01g00500 Bathy14g01210 Bathy01g00040 Rps13 PsbL Bathy10g03670 Bathy13g02980 Bathy16g01300 Bathy05g00660 Bathy09g01680 Bathy11g03380 Bathy02g02700 Bathy07g00500 Bathy14g03480 Bathy02g03850 Bathy02g01160 Bathy15g01960 Bathy04g04170 Bathy01g04870 Bathy05g00270 Bathy13g01420 Bathy16g01340 Bathy06g01630 Bathy11g03440 BathyMg00265
Bathy12g03380 Bathy12g02700 Bathy09g04590 Bathy13g01710 Bathy01g01260 Bathy09g02210 Bathy08g03040 Bathy06g03180 Bathy04g04730 PetB Bathy08g04620 Bathy03g05280 Bathy01g04860 Bathy09g00960 Bathy05g01170 Bathy05g00440 Bathy09g01020 Bathy06g00530 Bathy07g03390 Bathy01g00090 Bathy09g03290 Bathy09g03900 Bathy10g01210 Bathy06g02130 Bathy07g01930
Bathy06g04950 Bathy05g03490 Bathy16g02010 Bathy02g01760 Bathy01g05360 Bathy10g01020 Bathy08g01990 Bathy15g01790 Bathy02g00360 Bathy06g04120 Bathy15g00290 Bathy15g02180 Bathy09g00740 Bathy04g03060 Bathy04g03560 Bathy05g00410 Bathy14g03400 Bathy02g02200 Bathy07g01480 Bathy04g01550 Bathy03g04610 Bathy14g02750 Bathy16g01690 Bathy06g01550 Bathy06g04970
Bathy02g03990 Bathy08g00400 Bathy04g04880 Bathy12g02880 Bathy10g03190 UhpC Bathy06g00150 IleS Bathy10g01920 Bathy15g01690 Bathy08g00670 Bathy18g01420 Bathy01g04900 Bathy16g00090 Bathy03g00050 Bathy01g03270 Bathy16g01180 Bathy02g02870 Bathy10g04070 Bathy17g02090 Bathy18g00710 Bathy03g01130 Bathy04g03860 Bathy10g02240 Bathy04g04910
Bathy01g06510 Bathy04g00750 Bathy03g02880 Bathy03g03610 Bathy15g01910 Bathy18g00320 Bathy02g00350 Bathy02g03540 Bathy08g00780 Bathy12g03370 Bathy12g00610 Bathy04g01400 Bathy08g00850 Bathy03g03720 Bathy04g04270 Bathy07g01100 Bathy02g02710 Bathy07g02170 Bathy18g00910 Bathy03g02160 Bathy07g03340 Bathy02g02020 Bathy14g02330 Bathy05g03210 Bathy02g03670
Bathy12g01310 Bathy02g03250 Bathy01g02630 Bathy16g01430 Bathy07g01280 Bathy08g03410 Bathy03g00930 Bathy13g02740 Bathy17g01100 Bathy12g03820 Bathy14g02250 nad5 Bathy10g01820 Bathy13g01740 Bathy15g01900 Bathy11g02930 Bathy12g00830 Bathy15g02290 Bathy03g00060 Bathy02g05690 Bathy06g03950 Bathy04g03070 Bathy08g00540 Bathy02g04860 Bathy04g00380
Bathy05g02340 Bathy08g01650 Bathy03g00820 Bathy02g04260 Bathy03g01870 Bathy11g00480 Bathy07g01330 Bathy03g04980 Bathy06g02480 Bathy16g01510 Bathy09g02260 Bathy01g02450 Bathy12g03690 Bathy14g03260 Bathy09g03460 Bathy08g01510 Bathy16g00230 Bathy10g03700 Bathy14g02710 Bathy10g01360 Bathy01g03480 Bathy18g00410 Bathy10g03290 Bathy09g03190 Bathy10g02220
Bathy05g01050 Bathy08g03810 Bathy14g01160 Bathy11g02870 Bathy03g05700 Bathy07g01450 Bathy09g00070 Bathy13g02700 Bathy19g00070 Bathy06g00360 Bathy10g03620 Bathy02g02400 Bathy01g00230 Bathy14g02450 Bathy06g04510 Bathy04g01200 Bathy03g03130 Bathy11g02950 Bathy01g01400 Bathy08g03000 Bathy17g01890 Bathy08g03720 Bathy05g03290 Bathy01g01340 Bathy02g01790
Bathy08g00320 Bathy06g02790 Bathy08g01840 Bathy13g00810 Bathy03g05480 Bathy12g02580 Bathy04g01110 Bathy10g04250 Bathy03g03180 Bathy02g02600 Bathy09g01740 Bathy11g02570 Bathy11g01290 Bathy11g00630 Bathy01g03130 Bathy12g01430 Bathy14g02210 Bathy03g02580 Bathy05g00740 Bathy14g02080 Bathy19g00360 Bathy10g00340 Bathy01g06090 Bathy08g00040 Bathy02g01260
Bathy04g00930 Bathy16g01710 Bathy07g03110 Bathy13g02990 Bathy08g03020 Bathy11g03480 Bathy10g03020 Bathy15g02410 Bathy08g03750 Bathy12g01910 Bathy05g04910 Bathy11g02530 Bathy03g05680 Bathy03g03480 Bathy07g02260 Bathy19g00110 Bathy57g00020 Bathy04g04060 Bathy14g00060 Bathy10g04260 Bathy06g00630 Bathy16g02510 Bathy02g00460 Bathy02g01770 Bathy12g03830
Bathy03g02070 Bathy07g04480 Bathy04g03170 Bathy05g01690 PsbN Bathy12g03150 Bathy12g01960 Bathy07g03070 Bathy09g01420 Bathy05g04060 Bathy06g04730 Bathy01g00820 Bathy02g05540 Bathy15g01540 Bathy07g04770 Bathy16g01830 Bathy08g01050 Bathy03g00980 Bathy01g00590 Bathy04g00270 Bathy16g00930 Bathy17g00520 Bathy15g01270 Bathy14g00100 Bathy18g01150
Bathy10g03510 PsbH Bathy07g03530 Bathy12g00060 Bathy01g06250 Bathy05g04920 Bathy01g05060 Bathy02g05710 Bathy06g01380 Bathy07g03170 Bathy06g03040 Bathy04g04120 Bathy08g04420 Bathy02g01890 Bathy17g01790 Bathy08g00470 Bathy07g03680 Bathy01g04550 Bathy03g03260 Bathy03g03350 Bathy14g02470 Bathy02g00240 Bathy05g02270 Bathy06g05100 Bathy11g01990
Bathy06g01260 Bathy16g01320 Bathy08g02710 Bathy04g00360 Bathy10g00410 Bathy07g00420 Bathy06g01820 Bathy01g03950 Bathy08g01190 Bathy11g01520 Bathy03g01790 Bathy06g00950 Bathy05g01910 Bathy04g00050 Bathy06g03050 Bathy01g06950 Bathy11g01820 Bathy01g03330 Bathy16g01050 Bathy14g00720 Bathy12g03280 Bathy10g04220 Bathy10g04200 Bathy05g00860 Bathy02g01850
Bathy02g00610 Bathy07g01110 Bathy13g02880 Bathy10g04280 Bathy06g02850 Bathy17g01440 Bathy06g02230 Bathy12g00260 Bathy15g02630 Bathy03g04930 Bathy10g02510 Bathy14g02800 Bathy04g00290 Bathy08g03190 Bathy17g00700 Bathy10g02690 Bathy16g02530 Bathy09g01030 Bathy15g01150 Bathy01g04240 Bathy11g02380 Bathy07g04520 Bathy11g03840 Bathy05g02450 RPL36
Bathy13g02830 Bathy14g00110 Bathy06g04280 Bathy13g02720 Bathy10g00200 Bathy06g04480 Bathy11g02460 Bathy05g05000 Bathy12g02550 Bathy16g02160 Bathy12g00630 Bathy02g01120 Bathy10g01840 Bathy13g01460 PAP2 Bathy07g02010 Bathy16g00780 Bathy06g02210 Bathy02g03860 Bathy09g00440 Bathy18g01300 Bathy04g01890 Bathy17g00200 Bathy08g00960 Bathy02g05190
Bathy06g01750 Bathy17g00740 Bathy09g00180 Bathy12g00700 Bathy01g02480 Bathy10g00720 Bathy10g03060 Bathy11g03880 Bathy12g00900 Bathy18g00030 Bathy02g00450 Bathy12g02790 Bathy08g01960 Bathy08g03940 Bathy08g04990 Bathy07g00320 Bathy03g01850 Bathy13g00970 Bathy04g02840 Bathy08g00810 Bathy03g01110 Bathy05g04900 Bathy08g04390 Bathy09g02280 Bathy07g02750
Bathy01g04200 Bathy04g01930 Bathy05g03440 Bathy03g01810 Bathy01g01590 Bathy15g00690 Bathy14g00330 Bathy11g00430 Bathy07g02880 Bathy06g04210 Bathy06g03330 Bathy14g00880 Bathy01g06330 Bathy16g02540 Bathy10g01860 Bathy04g02220 Bathy12g01240 Bathy01g01560 Bathy05g04790 Bathy03g02040 Bathy15g01370 Bathy02g03300 Bathy12g02920 Bathy07g04230 Bathy09g02390
Bathy03g05590 Bathy17g00770 Bathy12g01350 Bathy13g01860 Bathy09g03640 Bathy10g00660 Bathy03g00970 Bathy02g03240 Bathy13g01610 Bathy14g00160 Bathy09g02670 Bathy13g02930 Bathy08g01010 Bathy02g02490 Bathy08g02360 Bathy01g02040 Bathy15g00980 Bathy09g00270 Bathy14g03070 Bathy04g01880 Bathy01g04610 Bathy05g00090 Bathy05g02900 Bathy07g03840 Bathy06g03410
Bathy17g01680 Bathy07g03080 Bathy12g00770 Bathy05g02440 Bathy09g00730 Bathy57g00030 PsbI Bathy01g04150 Bathy09g01950 Bathy02g03070 Bathy14g02620 Bathy18g00570 Bathy03g05360 Bathy09g00160 Bathy05g05120 Bathy06g00770 Bathy12g03560 Bathy14g00010 Bathy01g04850 Bathy01g03180 Bathy03g05100 Bathy06g04540 Bathy09g00580 Bathy11g01300 Bathy17g01330
Bathy02g00880 Bathy07g00650 Bathy08g02120 Bathy07g04740 Bathy04g03100 Bathy07g02660 Bathy08g00010 Bathy05g00230 Bathy04g02520 Bathy10g04230 Bathy10g02230 Bathy18g01090 Bathy02g03510 Bathy14g02980 Bathy15g00200 Bathy06g04290 Bathy10g02650 Bathy17g00090 Bathy11g02910 Bathy15g00130 Bathy17g00180 Bathy02g02240 Bathy14g01690 Bathy15g00400 Bathy12g01930
Bathy06g04240 Bathy13g01300 Bathy17g01860 Bathy08g01070 Bathy06g02190 Bathy01g01320 Bathy01g06000 Bathy12g01810 Bathy01g06430 Bathy08g03920 Bathy19g00090 Bathy08g03170 Bathy02g01360 Bathy07g01620 Bathy01g06050 Bathy06g01430 Bathy01g03410 Bathy15g00620 NAD_kinase Bathy10g01850 Bathy02g00310 Bathy06g00900 Bathy05g03010 Bathy08g04580 Bathy01g06130
Bathy05g01390 Bathy04g00610 Bathy08g02610 Bathy11g03280 Bathy09g00980 Bathy09g00240 Bathy15g00920 Bathy02g02210 Bathy01g06420 Bathy11g02800 Bathy14g01150 Rps14 Bathy01g04650 Bathy08g02690 Bathy03g03740 Bathy06g03480 Bathy03g04150 Bathy02g04650 Bathy05g02110 Bathy08g02420 Bathy17g00670 Bathy02g05850 Bathy09g01210 Bathy08g00160 Bathy07g03030
Bathy06g03140 Bathy09g01470 Bathy02g02750 Bathy13g01760 Bathy05g03560 Bathy08g03730 Bathy13g01780 Bathy15g02380 Bathy16g02500 Bathy05g01150 Bathy11g00240 Bathy11g03020 Bathy15g00740 Bathy06g03090 Bathy02g01130 Bathy18g00220 Bathy09g04580 Bathy07g00090 Bathy01g05800 Bathy13g02800 Bathy15g00770 Bathy11g00450 Bathy11g00840 Bathy12g03410 Bathy03g05330
Bathy12g03340 Bathy19g00600 Bathy13g02200 Bathy13g00780 Bathy12g02680 Bathy08g00220 Bathy04g04220 Bathy15g00160 Bathy07g01770 Bathy17g00830 Bathy03g01280 Bathy01g06770 Bathy10g00760 Bathy13g01750 Bathy04g02450 BathyCg00270 Bathy04g05070 Bathy14g01770 Bathy01g04790 Bathy16g01740 Bathy18g00970 Bathy06g04630 Bathy01g06340 Bathy15g00870 Bathy11g02370
Bathy07g00710 Bathy02g01580 Bathy06g01000 Bathy17g00470 Bathy04g01040 Bathy04g04320 Bathy04g04460 Bathy14g02010 Bathy01g00110 Bathy04g00330 Bathy15g02610 Bathy03g02700 Bathy10g01510 Bathy05g03130 Bathy10g03800 Bathy01g02340 Bathy01g05510 Bathy10g00750 Bathy09g04300 Bathy02g00200 Ycf9 Bathy14g01920 Bathy12g00810 Bathy09g03840 Bathy08g04520
Bathy17g01800 Bathy08g03370 Bathy04g03510 Bathy11g01680 Bathy02g00420 Bathy09g00570 Bathy03g03500 Bathy14g00550 Bathy03g00780 Bathy01g00070 Bathy06g03150 Bathy11g03690 Bathy01g01480 Bathy12g01800 Bathy03g04400 Bathy04g05030 Bathy05g04540 Bathy14g01290 Bathy01g06780 Bathy08g02800 Bathy10g01870 Bathy06g04350 Bathy06g00170 Bathy10g00730 Bathy14g00780
Bathy42g00030 Bathy14g02020 Bathy03g05320 Bathy01g04540 Bathy02g03970 Bathy19g00020 Bathy13g00960 Bathy03g05420 Bathy05g01610 Bathy17g02310 Bathy10g03480 Bathy05g00310 Bathy06g03800 Bathy14g00040 Bathy13g01170 nad7 Bathy13g00940 Bathy11g00830 Bathy10g03330 Bathy13g02570 Bathy14g03210 Bathy12g03530 Bathy57g00040 Bathy09g02140 Bathy15g00300
Bathy06g00690 Bathy01g00340 Bathy03g04680 Bathy01g03320 Bathy08g05040 Bathy14g02740 Bathy01g06100 Bathy13g00350 Bathy09g03680 Bathy14g01090 Bathy04g00730 Bathy15g01420 Bathy16g00320 Bathy03g02480 Bathy04g01760 Bathy03g04450 Bathy10g00220 Bathy14g03010 Bathy06g03200 Bathy12g01340 Bathy13g02910 Bathy09g02710 Bathy12g02740 Bathy02g01860 Bathy15g00720
Bathy17g00370 Bathy07g00290 Bathy06g03810 Bathy14g00970 Bathy02g05450 Bathy05g02890 Bathy02g00540 Bathy12g03320 Bathy07g04760 Bathy01g04500 Bathy02g02410 Bathy12g00890 Bathy11g01940 Bathy10g02760 Bathy11g03350 Bathy14g00120 Bathy06g02030 Bathy19g00590 Bathy01g06970 Bathy05g02230 Bathy05g02010 Bathy14g01730 Bathy03g01860 Bathy13g02320 Bathy16g01450
Bathy09g03780 Bathy01g05450 Bathy01g02660 Bathy04g04440 Bathy17g01000 Bathy07g00160 Bathy14g03470 Bathy15g00760 Bathy12g01410 Bathy05g01950 Bathy18g00250 Bathy03g03810 Bathy17g00760 Bathy16g01880 Bathy06g00980 Bathy03g04620 Bathy10g00780 Bathy04g00950 Bathy12g03480 Bathy09g02880 Bathy04g02790 Bathy02g05485 Bathy06g03260 Bathy10g00420 Bathy05g00400
Bathy03g02760 Bathy07g04060 Bathy17g02230 Bathy01g03260 Bathy05g00070 Bathy14g00390 Bathy04g05040 Bathy08g04590 Bathy04g01440 Bathy10g00390 Bathy11g00130 Bathy05g00050 Bathy03g01900 Bathy04g02660 Bathy17g01990 Bathy13g00630 Bathy16g02390 Bathy11g00030 Bathy01g04910 Bathy02g00270 Bathy01g06230 Bathy16g00360 Bathy10g04130 Bathy08g03280 Bathy01g07150
Bathy08g02600 Bathy03g02680 Bathy02g04180 Bathy03g01230 Bathy12g01550 Bathy05g03030 Bathy04g00370 Bathy12g02190 Bathy16g02020 Bathy13g00330 Bathy03g03790 Bathy01g06560 Bathy11g02970 Bathy05g00150 Bathy06g04870 Bathy07g03550 Bathy03g02060 Bathy02g04410 Bathy05g05160 Bathy13g01490 Bathy13g01900 Bathy10g01100 Bathy06g00480 Bathy18g01320 Bathy12g03850
Bathy06g04270 Bathy01g05350 Bathy17g00800 Bathy05g00390 Bathy12g01460 Bathy05g00800 Bathy03g02020 Bathy03g04940 Bathy07g01260 Bathy16g02230 Bathy09g04540 Bathy08g01630 Bathy06g03070 Bathy05g04150 Bathy03g04160 Bathy07g01000 Bathy14g01400 Bathy04g03910 Bathy15g01510 Bathy09g00450 Bathy08g04690 Bathy08g01000 Rpl5 Bathy12g00200 Bathy01g06240
Bathy11g03570 Bathy08g03930 Bathy16g00590 Bathy02g05460 Bathy10g02320 Bathy07g02700 Bathy04g01730 Bathy09g04650 Bathy03g01660 Bathy16g01480 Bathy09g04150 Bathy05g00970 Bathy10g03470 Bathy15g02510 Bathy04g00310 Bathy01g03550 Bathy08g01600 Bathy03g03600 Bathy03g02780 Bathy11g03420 Bathy04g02980 Bathy08g03260 Bathy06g01280 DTB Bathy07g01820
Bathy14g00140 Bathy16g00190 Bathy08g00630 Bathy12g00660 TAF4 Bathy09g00380 Bathy03g01540 Bathy14g00300 Bathy16g02170 Bathy10g02270 Bathy04g01920 Bathy11g00890 Bathy12g00020 Bathy07g02870 Bathy16g01750 Bathy02g01570 Bathy08g03600 Bathy14g01500 Bathy02g03310 Bathy18g01060 Bathy19g00530 Bathy12g03580 Bathy05g03700 Bathy15g02210 Bathy13g02420
Bathy02g01640 Bathy14g02770 Bathy08g04040 Bathy03g00920 Bathy01g05140 Bathy02g00840 Bathy03g03560 Bathy06g03170 Bathy06g02120 Bathy02g01690 Bathy08g04820 Bathy01g05010 Bathy05g02730 Bathy08g04450 Bathy16g01010 Bathy07g00740 Bathy13g02900 Bathy01g01700 Bathy12g03140 Bathy05g04880 Bathy13g00800 Bathy10g04140 Bathy07g04130 Bathy11g03810 Bathy01g03500
Bathy19g00310 Bathy11g01550 Bathy11g02050 Bathy10g04050 Bathy04g03180 Bathy11g01620 Bathy08g04790 Bathy07g00760 Bathy18g01560 Bathy09g00040 Bathy05g02520 Bathy07g01910 Bathy06g01250 Bathy11g02620 Bathy07g01490 Bathy11g03050 Bathy13g00590 Bathy08g04510 Bathy03g02080 Bathy11g00530 Bathy08g04240 Bathy02g00680 Bathy04g01390 Bathy10g03950 Bathy07g00640
Bathy07g00080 Bathy07g02410 Bathy12g02830 Bathy02g02570 Bathy06g00660 Bathy09g03610 Bathy09g03690 Bathy01g01420 Bathy06g00600 Bathy15g01990 Bathy14g00220 nad4L Bathy01g05000 Bathy08g02890 Bathy11g02140 Bathy02g03640 Bathy09g03890 Bathy01g06820 Bathy03g02350 Bathy09g03580 Bathy09g04640 Bathy09g02440 Bathy11g02290 Bathy09g03310 Bathy11g00260
Bathy05g02170 Bathy02g05790 Bathy16g02360 Bathy06g02600 Bathy04g02360 Bathy02g05780 Bathy13g01150 Bathy02g06160 Bathy05g01220 Bathy17g00250 Bathy14g00210 Bathy15g00470 Bathy02g00040 Bathy07g01980 Bathy15g02640 Bathy04g04150 Bathy17g01280 Bathy09g03510 Bathy07g00480 Bathy02g04170 Bathy14g01960 Bathy06g00400 Bathy06g02730 Bathy14g02840 Bathy14g01990
Bathy14g01020 Bathy01g05680 Bathy12g00210 Bathy14g00320 Bathy01g03170 Bathy14g02220 Bathy11g02170 Bathy17g00570 Bathy12g00350 Bathy01g05400 Bathy11g01440 Bathy05g00250 Bathy09g02340 Bathy05g05130 Bathy02g06030 Bathy02g04250 Bathy18g01390 Bathy12g00110 Bathy04g00070 Bathy18g01380 Bathy05g04950 Bathy18g00900 Bathy05g00160 Bathy14g03520 Bathy12g00730
Bathy15g01600 Bathy08g04010 Bathy01g06580 Bathy07g03430 Bathy05g03520 Bathy09g04440 Bathy04g00770 Bathy01g04230 Bathy05g02950 Bathy07g00590 Bathy01g03080 Bathy06g04360 Bathy08g02880 Bathy03g02500 Bathy14g02610 Bathy09g02420 Bathy15g02720 Bathy02g05390 Bathy07g03820 Bathy02g01720 Bathy12g02610 Bathy02g02810 Bathy14g02600 Bathy01g03680 Bathy14g01750
Bathy04g04180 Bathy02g00290 PsaI Bathy04g04260 Bathy01g00420 Bathy14g02110 Bathy02g05830 Bathy08g03650 Bathy01g01990 Bathy05g04780 Bathy06g01670 Bathy09g00190 Bathy04g03540 Bathy08g00770 Bathy01g02170 RLP24 Bathy09g04240 Bathy03g01290 Bathy11g01310 Bathy16g00520 Bathy14g00050 Bathy05g00530 Bathy10g03590 Bathy14g00740 Bathy08g04550
Bathy12g00490 TufA Bathy03g00170 Bathy15g00810 Bathy03g05490 Bathy08g01090 Bathy15g00460 Bathy09g04700 Bathy04g00740 Bathy16g02410 Bathy06g02020 Bathy04g03080 Bathy04g01280 Bathy01g02700 Bathy19g00380 Bathy12g03390 Bathy11g03860 Bathy16g00490 Bathy07g02210 Bathy10g00140 Bathy08g01500 Bathy11g01780 Bathy08g02630 Bathy12g02710 Bathy02g00910
Bathy04g01350 Bathy14g01840 Bathy06g00620 Bathy08g04710 Bathy02g02420 Bathy10g01760 Bathy05g04530 Bathy18g00270 Bathy01g02490 Bathy06g02100 Bathy03g03640 Bathy09g01090 Bathy03g01910 Bathy11g01090 Bathy02g03260 Bathy01g00160 Bathy02g04730 Bathy11g03750 Bathy02g05870 Bathy15g00210 Bathy04g05060 Bathy04g02950 Bathy05g00370 Bathy16g00680 Bathy02g06020
Bathy09g00850 Bathy15g00110 Bathy01g05640 Bathy13g02000 Bathy15g00170 Bathy12g02940 Bathy02g04190 Bathy04g01560 Bathy04g03730 Bathy07g04450 Bathy13g02750 Bathy16g01440 Bathy06g01370 Bathy14g02880 Bathy07g03490 Bathy12g00460 Bathy09g00030 Bathy07g02530 Bathy02g00440 Bathy14g03190 Bathy16g02350 Bathy06g01860 Bathy14g00360 Bathy03g02830 Bathy09g01570
Bathy13g02630 Bathy01g02190 Bathy07g01050 Bathy13g00510 Bathy09g00860 Bathy03g03010 Bathy10g00160 Bathy07g02490 Bathy06g03910 Bathy11g00800 Bathy11g02990 Bathy12g01660 Bathy09g04250 Bathy07g02250 Bathy14g02520 Bathy04g04110 Bathy04g03230 Bathy07g03460 Bathy01g07340 Bathy11g02780 Bathy03g01020 Bathy07g01400 Bathy06g02550 Bathy18g01510 Bathy08g00860
Bathy08g04630 Bathy08g02490 Bathy19g00270 Bathy13g00360 Bathy12g03050 Bathy06g00340 Bathy07g03360 Bathy08g04110 Bathy05g02560 Bathy09g04510 Bathy05g01010 Bathy06g03690 Bathy15g01870 Bathy14g02430 Bathy17g01340 Bathy09g00800 Bathy05g04850 Bathy08g02590 Bathy05g04120 Bathy17g00720 Bathy05g00010 Bathy10g00470 Bathy04g02700 Bathy04g00280 Bathy01g02810
Bathy06g04310 Bathy10g01810 Bathy15g00260 Bathy14g02090 Bathy05g01040 Bathy05g00200 Bathy02g00470 Bathy05g00040 Bathy02g04620 Bathy18g01430 Bathy03g05230 Bathy09g03010 Bathy02g01280 Bathy07g02380 Bathy05g00700 Bathy12g00360 Bathy17g01160 Bathy10g01180 Bathy18g01030 Bathy07g01920 Bathy02g05020 Bathy03g05580 Bathy02g01920 Bathy05g00550 Bathy08g04100
Bathy09g03170 Bathy06g00390 Bathy15g01720 Bathy01g04510 Bathy12g02450 Bathy02g05270 Bathy11g00760 Bathy03g03580 Bathy12g00170 RpoC1 Bathy19g00200 Bathy10g03940 Bathy01g05570 Bathy16g00480 Bathy06g02080 Bathy02g05530 Bathy02g02440 Bathy10g01240 Bathy03g03940 Bathy04g02050 Bathy05g05190 Bathy05g02600 Bathy04g03110 Bathy09g03050 Bathy04g01600
Bathy06g00030 Bathy13g01160 Bathy05g03170 Bathy09g01350 Bathy06g01880 Bathy04g03430 Bathy03g00370 Bathy05g01140 Bathy06g04530 Bathy15g02160 Bathy16g02450 Bathy01g01300 Bathy02g05970 Bathy15g00890 Bathy05g03620 Bathy09g02110 Bathy01g05300 Bathy19g00680 Bathy09g01930 Bathy05g03660 biotin Bathy12g01390 Bathy02g03660 Bathy10g03930 Bathy09g01590
Bathy10g02330 Bathy01g03290 Bathy16g00260 Bathy04g01830 Bathy04g00090 Bathy13g02970 Bathy15g01070 Bathy11g03400 Bathy04g00530 Bathy03g00540 Bathy07g00720 Bathy05g00180 Bathy02g02230 Bathy02g02510 Bathy04g01870 Bathy01g01220 Bathy04g03190 Bathy12g01530 Bathy02g02540 Bathy14g03020 Bathy07g03800 Bathy10g02540 Bathy05g02420 Bathy04g04920 Bathy06g03300
Bathy03g00320 Bathy11g00280 Bathy09g02150 Bathy07g03260 Bathy11g01030 Bathy04g04100 Bathy02g02520 Bathy02g01780 Bathy01g00150 Bathy07g03980 Bathy03g02510 Bathy11g02250 Bathy09g02780 Bathy19g00175 Bathy09g01670 Bathy07g00660 Bathy08g01520 Bathy11g01830 Bathy13g02080 Bathy05g02780 Bathy16g01200 Bathy02g03170 Bathy06g00720 Bathy07g04680 Bathy09g04040
Bathy04g02620 Bathy01g01790 Bathy01g00700 Bathy11g00420 Bathy02g00690 Bathy05g00820 Bathy10g01160 Bathy13g01550 Bathy07g02940 Bathy07g00260 Bathy12g01920 Bathy15g01640 Bathy13g00680 Bathy06g01080 Bathy08g02830 Bathy06g03450 Bathy03g00850 Bathy03g00080 cox2 Bathy10g03520 Bathy02g05730 Bathy06g03830 Bathy09g03280 Bathy04g04450 Bathy06g00710
Bathy02g01110 Bathy01g04520 Bathy01g05180 Bathy02g06110 Bathy06g00610 Bathy01g05160 Bathy17g01170 Bathy03g00900 Bathy17g01600 Bathy05g02960 Bathy05g03100 Bathy02g00770 Bathy08g00110 Bathy13g00650 Bathy16g01960 Bathy09g04070 Bathy08g00430 Bathy07g03940 Bathy02g01490 Bathy07g02950 Bathy11g03290 Bathy06g01400 Bathy12g01200 Bathy01g07170 Bathy03g01600
Bathy07g04110 Bathy08g03770 Bathy08g02580 Bathy13g02060 Bathy09g03130 Bathy06g03320 Bathy13g02010 Bathy17g01900 Bathy09g02540 Bathy04g02460 Bathy07g00120 Bathy06g02090 Bathy08g03850 Bathy07g01290 Bathy02g03130 Bathy01g06900 Bathy06g04800 Bathy03g05440 Bathy14g01790 Bathy08g01460 Bathy09g00520 Bathy02g03390 Bathy05g02220 Bathy16g01870 Bathy19g00330
Bathy03g02280 Bathy02g03400 Bathy12g02010 Bathy04g03550 Bathy02g00500 Bathy04g00960 Bathy01g02750 Bathy16g00740 Bathy04g01270 Bathy04g02030 Bathy18g00040 Bathy09g00610 Bathy13g00530 Bathy04g01570 Bathy04g03260 Bathy15g02590 Bathy04g03460 Bathy18g01410 Bathy01g04480 Bathy08g03510 Bathy11g03560 Bathy01g07030 Bathy17g02280 Bathy12g03780 Bathy14g00180
Bathy17g01210 Bathy01g00510 Bathy02g00120 Bathy02g01530 Bathy09g02120 Bathy01g03140 Bathy05g01200 Bathy14g02920 Bathy03g00890 Bathy11g03060 Bathy16g01350 Bathy02g01050 Bathy11g00770 Bathy05g04440 Bathy13g02820 Bathy12g00680 Bathy11g03740 Bathy11g02750 Bathy05g04400 Bathy03g03160 Bathy17g01120 Bathy12g01160 Bathy09g04390 Bathy10g02630 Bathy07g00030
Bathy09g02910 Bathy01g07250 Bathy12g02660 Bathy09g00090 Bathy03g01000 Bathy09g04490 Bathy13g01180 Bathy16g01130 Bathy03g04860 Bathy13g00150 Bathy11g03680 Bathy17g01510 Bathy17g02070 Bathy01g02350 Bathy03g01390 Bathy01g00360 Bathy08g00690 Bathy14g01030 Bathy03g04230 Bathy05g03360 Bathy02g05810 Bathy04g00910 Bathy04g01250 Bathy14g01820 Bathy17g02010
Bathy11g01340 Bathy01g00800 Bathy07g03090 Bathy02g03080 Bathy01g05920 Bathy05g03910 Bathy14g01000 Bathy10g00450 Bathy04g03470 Bathy14g02070 Bathy01g01410 Bathy15g02540 Bathy18g00520 Bathy13g02180 Bathy09g03370 Bathy04g00980 Bathy12g03540 Bathy03g03020 Bathy12g02410 Bathy03g02560 Bathy18g00830 Bathy07g00350 Bathy06g00850 Bathy17g00420 Bathy06g02780
Bathy08g03390 Bathy12g01220 Bathy06g04440 Bathy14g02240 Bathy13g01570 Bathy10g00950 Bathy13g00860 Bathy11g03620 Bathy08g02840 Bathy14g01570 Bathy01g04660 Bathy16g02050 Bathy17g00010 Bathy11g02430 Bathy01g03300 Bathy08g00380 Bathy05g01700 Bathy01g01730 Bathy11g00290 Bathy03g00100 Bathy06g01660 Bathy14g02100 Bathy02g03980 Bathy03g03190 Bathy04g03800
Bathy08g01230 Bathy13g02400 Bathy03g03410 Bathy14g02930 Bathy10g01460 Bathy17g00600 Bathy07g02240 Bathy16g02130 Bathy14g03390 Bathy05g01430 Bathy09g03520 Bathy10g01520 Bathy04g01960 Bathy04g02330 Bathy01g06170 Bathy01g06120 Bathy05g01510 Bathy01g06480 Bathy16g00640 Bathy05g04100 Bathy02g05760 Bathy09g01850 Bathy10g02810 Bathy06g00200 Bathy06g04130
Bathy11g02010 Bathy10g03350 Bathy08g04330 Bathy03g01090 Rps18 Bathy02g03700 Bathy11g03530 Bathy07g01090 Bathy08g02010 Bathy04g05080 Bathy12g00250 Bathy06g00270 Bathy08g04140 Bathy13g02860 Bathy07g02080 Bathy02g02380 Bathy08g02990 Bathy05g00730 AtpB Bathy07g02710 Bathy12g01250 Bathy13g00190 Bathy13g01920 Bathy02g01470 Bathy03g03780
Bathy15g02430 Bathy09g03670 Bathy04g03040 Bathy01g01180 Bathy15g00880 Bathy07g01990 Bathy13g00730 Bathy05g04980 Bathy04g03950 Bathy03g04460 Bathy15g02330 Bathy10g01800 Bathy01g06750 Bathy06g01490 Bathy06g03740 Bathy02g02900 Bathy12g02280 Bathy02g01220 Bathy01g00760 Bathy03g04810 Bathy09g01810 Bathy16g01970 Bathy05g03120 Bathy16g00220 DXPS
Bathy05g02310 Bathy05g02000 Bathy01g01770 Bathy05g01900 Bathy11g00940 Bathy16g01330 Bathy13g01620 Bathy10g00840 Bathy07g01380 Bathy03g03230 Bathy02g05400 Bathy05g00830 Bathy05g01380 Bathy09g03570 Bathy02g01190 Bathy09g01970 Bathy07g00850 Bathy14g01220 Bathy09g02470 Bathy05g01860 Bathy14g00760 Bathy06g04860 Bathy05g03930 Bathy04g02570 Bathy01g04600
Bathy01g01650 Bathy02g03720 Bathy01g01250 Bathy06g04090 Bathy12g00220 Bathy16g01410 Bathy06g00050 Bathy11g03900 Bathy10g00860 Bathy03g05400 Bathy17g01200 Bathy08g04470 Bathy04g00490 Bathy02g04520 Bathy04g00210 Bathy11g01760 Bathy04g02610 Bathy05g01270 Bathy08g01390 Bathy03g00210 Bathy03g04790 Bathy13g01190 PsbJ Bathy15g01440 Bathy05g05010
Bathy09g00750 Bathy14g01640 Bathy03g00490 Bathy17g01470 Bathy03g02540 Bathy07g01630 Bathy03g03380 Bathy07g04050 Bathy05g02350 Bathy17g02260 Bathy12g03090 Bathy06g00310 Bathy02g00990 Bathy06g00260 Bathy04g01750 Bathy01g02940 Bathy01g05340 Bathy07g03580 Bathy03g05610 Bathy12g03210 Bathy10g00990 Bathy13g00850 Bathy10g03380 Bathy01g00930 Bathy04g03520
Bathy06g02400 Bathy04g04250 Bathy09g04020 Bathy06g00290 Bathy11g02470 Bathy12g01720 Bathy08g00230 Bathy02g03780 Bathy13g01510 Bathy09g00020 Bathy08g01490 Bathy04g02150 Bathy12g01880 Bathy03g02530 Bathy04g03590 Bathy01g00990 Bathy08g00530 Bathy10g02200 Bathy01g03610 Bathy15g01250 Bathy08g04350 Bathy08g00880 Bathy04g04480 Bathy05g05200 Bathy06g00180
Bathy08g05000 Bathy07g02910 nad4 Bathy10g01990 Bathy07g04040 Bathy05g03800 Bathy09g03650 Bathy01g05980 Bathy02g03270 Bathy08g03530 Bathy09g02660 Bathy03g03830 Bathy06g01460 Bathy01g07230 Bathy12g02130 Bathy07g04170 Bathy09g04450 Bathy03g00990 Bathy15g02670 Bathy14g00370 Bathy12g01510 Bathy08g04750 Bathy03g02130 Bathy03g05450 Bathy07g03020
Bathy04g01810 Bathy05g03850 Bathy10g02340 Bathy02g03450 Bathy16g01700 Bathy07g02270 Bathy10g02140 Bathy01g01150 Bathy05g00290 Bathy13g01270 Bathy11g00860 Bathy05g02540 Bathy02g05640 Bathy07g00610 Bathy12g00230 Bathy03g03760 Bathy16g00800 Bathy03g01060 Bathy11g03580 Bathy08g03050 Bathy15g02370 Bathy15g00020 Bathy11g00390 Bathy15g00500 Bathy07g03280
Bathy18g00700 Bathy11g00560 Bathy07g00330 Bathy14g03270 Bathy09g00150 Bathy04g04580 UTP18 Bathy07g02830 Bathy04g03670 Bathy13g02780 Bathy02g06120 Bathy07g03650 Bathy01g06600 Bathy14g02460 Bathy09g00890 Bathy08g01750 Bathy08g00070 Bathy07g02960 Bathy06g02830 Bathy03g02810 Bathy01g04940 Bathy17g01960 Bathy10g01170 Bathy04g04740 Bathy05g02550
